A KEGG organism pathway
Organism: Baudoinia panamericana (Eukaryotes > Fungi > Ascomycetes > Dothideomycetes)
Genes are placed on KEGG's reference pathway by orthology. The organism may not use every step.

Reaction sequence 1 (genes listed for only part of it):
Step 1: L-Methionine => S-Adenosyl-L-methionine. Orthophosphate + Diphosphate + S-Adenosyl-L-methionine <=> ATP + L-Methionine + H2O (R00177, EC 2.5.1.6). Catalysed by S-adenosylmethionine synthetase: BAUCODRAFT_576842.
Step 2: S-Adenosyl-L-methionine => S-Adenosylmethioninamine. S-Adenosyl-L-methionine + H+ <=> S-Adenosylmethioninamine + CO2 (R00178, EC 4.1.1.50). Catalysed by S-adenosylmethionine decarboxylase: BAUCODRAFT_215943.
Step 3: S-Adenosylmethioninamine => 5'-Methylthioadenosine. S-Adenosylmethioninamine + Putrescine <=> 5'-Methylthioadenosine + Spermidine (R01920, EC 2.5.1.16). Catalysed by spermidine synthase: BAUCODRAFT_65644.
Step 4: 5'-Methylthioadenosine => 5-Methylthio-D-ribose. Reaction R01401. No gene is listed for this step.
Step 5: 5-Methylthio-D-ribose => S-Methyl-5-thio-D-ribose 1-phosphate. Reaction R04143. No gene is listed for this step.
  Alternative to steps 4-5: 5'-Methylthioadenosine => S-Methyl-5-thio-D-ribose 1-phosphate. 5'-Methylthioadenosine + Orthophosphate <=> Adenine + S-Methyl-5-thio-D-ribose 1-phosphate (R01402, EC 2.4.2.28). Catalysed by 5'-methylthioadenosine phosphorylase: BAUCODRAFT_119192.
Step 6: S-Methyl-5-thio-D-ribose 1-phosphate <=> S-Methyl-5-thio-D-ribulose 1-phosphate (R04420, EC 5.3.1.23). Catalysed by methylthioribose-1-phosphate isomerase: BAUCODRAFT_319460.
Step 7: S-Methyl-5-thio-D-ribulose 1-phosphate => 2,3-Diketo-5-methylthiopentyl-1-phosphate. S-Methyl-5-thio-D-ribulose 1-phosphate <=> 2,3-Diketo-5-methylthiopentyl-1-phosphate + H2O (R07392, EC 4.2.1.109). Catalysed by methylthioribulose-1-phosphate dehydratase: BAUCODRAFT_527141.
Step 8: 2,3-Diketo-5-methylthiopentyl-1-phosphate => 2-Hydroxy-3-keto-5-methylthiopentenyl-1-phosphate. Reaction R07393. No gene is listed for this step.
Step 9: 2-Hydroxy-3-keto-5-methylthiopentenyl-1-phosphate => 1,2-Dihydroxy-5-(methylthio)pent-1-en-3-one. Reaction R07394. No gene is listed for this step.
  Alternative to steps 8-9: 2,3-Diketo-5-methylthiopentyl-1-phosphate => 1,2-Dihydroxy-5-(methylthio)pent-1-en-3-one. 2,3-Diketo-5-methylthiopentyl-1-phosphate + H2O <=> 1,2-Dihydroxy-5-(methylthio)pent-1-en-3-one + Orthophosphate (R07395, EC 3.1.3.77). Catalysed by enolase-phosphatase E1: BAUCODRAFT_464586.
Step 10: 1,2-Dihydroxy-5-(methylthio)pent-1-en-3-one => 4-Methylthio-2-oxobutanoic acid. 1,2-Dihydroxy-5-(methylthio)pent-1-en-3-one + Oxygen <=> 4-Methylthio-2-oxobutanoic acid + Formate (R07364, EC 1.13.11.54). Catalysed by 1,2-dihydroxy-3-keto-5-methylthiopentene dioxygenase: BAUCODRAFT_434904.
Step 11: 4-Methylthio-2-oxobutanoic acid => L-Methionine. Reaction R07396 or R12507. No gene is listed for this step.

Reaction sequence 2 (genes listed for only part of it):
Step 1: L-Aspartate => 4-Phospho-L-aspartate. ATP + L-Aspartate <=> ADP + 4-Phospho-L-aspartate (R00480, EC 2.7.2.4). Catalysed by aspartate kinase: BAUCODRAFT_147727.
Step 2: 4-Phospho-L-aspartate => L-Aspartate 4-semialdehyde. L-Aspartate 4-semialdehyde + Orthophosphate + NADP+ <=> 4-Phospho-L-aspartate + NADPH + H+ (R02291, EC 1.2.1.11). Catalysed by aspartate-semialdehyde dehydrogenase: BAUCODRAFT_86008.
Step 3: L-Aspartate 4-semialdehyde <=> L-Homoserine. L-Homoserine + NAD+ <=> L-Aspartate 4-semialdehyde + NADH + H+ (R01773, EC 1.1.1.3). Catalysed by homoserine dehydrogenase: BAUCODRAFT_264962. Alternatively: L-Homoserine + NADP+ <=> L-Aspartate 4-semialdehyde + NADPH + H+ (R01775, EC 1.1.1.3). Catalysed by homoserine dehydrogenase: BAUCODRAFT_264962.
Step 4: L-Homoserine <=> O-Succinyl-L-homoserine. Succinyl-CoA + L-Homoserine <=> CoA + O-Succinyl-L-homoserine (R01777, EC 2.3.1.46). Catalysed by homoserine O-acetyltransferase/O-succinyltransferase: BAUCODRAFT_31562.
Step 5: O-Succinyl-L-homoserine => L-Cystathionine. O-Succinyl-L-homoserine + L-Cysteine <=> L-Cystathionine + Succinate (R03260, EC 2.5.1.48). Catalysed by cystathionine gamma-synthase: BAUCODRAFT_21946, BAUCODRAFT_62936.
Step 6: From the product of step 3: L-Homoserine => O-Phospho-L-homoserine. ATP + L-Homoserine <=> ADP + O-Phospho-L-homoserine (R01771, EC 2.7.1.39). Catalysed by homoserine kinase: BAUCODRAFT_121677.
Step 7: O-Phospho-L-homoserine => L-Cystathionine. Reaction R13363. No gene is listed for this step.
Step 8: L-Cystathionine => L-Homocysteine. L-Cystathionine + H2O <=> L-Homocysteine + Ammonia + Pyruvate (R01286, EC 4.4.1.13). Catalysed by cysteine-S-conjugate beta-lyase: BAUCODRAFT_244679.
Step 9: L-Homocysteine => L-Methionine. 5-Methyltetrahydropteroyltri-L-glutamate + L-Homocysteine <=> Tetrahydropteroyltri-L-glutamate + L-Methionine (R04405, EC 2.1.1.14). Catalysed by 5-methyltetrahydropteroyltriglutamate--homocysteine methyltransferase: BAUCODRAFT_32864.

Reaction sequence 3:
Step 1: L-Methionine => S-Adenosyl-L-methionine. Reaction R00177 (BAUCODRAFT_576842), as in step 1 of reaction sequence 1.
Step 2: S-Adenosyl-L-methionine => S-Adenosyl-L-homocysteine. S-Adenosyl-L-methionine + DNA cytosine <=> S-Adenosyl-L-homocysteine + 5-Methylcytosine in DNA (R04858, EC 2.1.1.37). Catalysed by DNA (cytosine-5)-methyltransferase 1: BAUCODRAFT_25605, BAUCODRAFT_90408.
Step 3: S-Adenosyl-L-homocysteine => L-Homocysteine. S-Adenosyl-L-homocysteine + H2O <=> Adenosine + L-Homocysteine (R00192, EC 3.13.2.1). Catalysed by adenosylhomocysteinase: BAUCODRAFT_29300.
Step 4: L-Serine + L-Homocysteine => L-Cystathionine. L-Serine + L-Homocysteine <=> L-Cystathionine + H2O (R01290, EC 4.2.1.22). Catalysed by cystathionine beta-synthase: BAUCODRAFT_76372.

Further reactions:
  L-Cystathionine <=> L-Cysteine. L-Cystathionine + H2O <=> L-Cysteine + Ammonia + 2-Oxobutanoate (R01001, EC 4.4.1.1). Catalysed by cystathionine gamma-lyase: BAUCODRAFT_229484.
  O-Acetyl-L-serine + Hydrogen sulfide => L-Cysteine. O-Acetyl-L-serine + Hydrogen sulfide <=> L-Cysteine + Acetate (R00897, EC 2.5.1.47). Catalysed by cysteine synthase: BAUCODRAFT_133092, BAUCODRAFT_577926; O-acetylhomoserine/O-acetylserine sulfhydrylase: BAUCODRAFT_70708.
  1,2-Dihydroxy-5-(methylthio)pent-1-en-3-one => 3-(Methylthio)propanoate. 1,2-Dihydroxy-5-(methylthio)pent-1-en-3-one + Oxygen <=> 3-(Methylthio)propanoate + Formate + CO (R07363, EC 1.13.11.53). Catalysed by 1,2-dihydroxy-3-keto-5-methylthiopentene dioxygenase: BAUCODRAFT_434904.
  L-Homoserine => O-Acetyl-L-homoserine. Acetyl-CoA + L-Homoserine <=> CoA + O-Acetyl-L-homoserine (R01776, EC 2.3.1.31). Catalysed by homoserine O-acetyltransferase/O-succinyltransferase: BAUCODRAFT_31562.
  O-Acetyl-L-homoserine => L-Homocysteine. O-Acetyl-L-homoserine + Thiosulfate + Thioredoxin + H+ <=> L-Homocysteine + Sulfite + Thioredoxin disulfide + Acetate (R02026). Catalysed by cystathionine gamma-synthase: BAUCODRAFT_21946, BAUCODRAFT_62936.
  O-Acetyl-L-homoserine => L-Cystathionine. O-Acetyl-L-homoserine + L-Cysteine <=> L-Cystathionine + Acetate (R03217, EC 2.5.1.48). Catalysed by cystathionine gamma-synthase: BAUCODRAFT_21946, BAUCODRAFT_62936.
  O-Succinyl-L-homoserine => 2-Oxobutanoate. O-Succinyl-L-homoserine + H2O <=> 2-Oxobutanoate + Succinate + Ammonia (R00999, EC 2.5.1.48). Catalysed by cystathionine gamma-synthase: BAUCODRAFT_21946, BAUCODRAFT_62936.
  2-Oxobutanoate <=> (S)-2-Aminobutanoate. (S)-2-Aminobutanoate + 2-Oxoglutarate <=> 2-Oxobutanoate + L-Glutamate (R10991, EC 2.6.1.42). Catalysed by branched-chain amino acid aminotransferase: BAUCODRAFT_60927, BAUCODRAFT_39252, BAUCODRAFT_33388.
  (S)-2-Aminobutanoate => gamma-L-Glutamyl-L-2-aminobutyrate. ATP + L-Glutamate + (S)-2-Aminobutanoate <=> ADP + Orthophosphate + gamma-L-Glutamyl-L-2-aminobutyrate (R10993, EC 6.3.2.2). Catalysed by glutamate---cysteine ligase catalytic subunit: BAUCODRAFT_64949; glutamate---cysteine ligase regulatory subunit: BAUCODRAFT_146300.
  gamma-L-Glutamyl-L-2-aminobutyrate => Ophthalmate. ATP + gamma-L-Glutamyl-L-2-aminobutyrate + Glycine <=> ADP + Orthophosphate + Ophthalmate (R10994, EC 6.3.2.3). Catalysed by glutathione synthase: BAUCODRAFT_432785.
  O-Succinyl-L-homoserine => L-Homocysteine. O-Succinyl-L-homoserine + Hydrogen sulfide <=> L-Homocysteine + Succinate (R01288, EC 2.5.1.48). Catalysed by cystathionine gamma-synthase: BAUCODRAFT_21946, BAUCODRAFT_62936.
  L-Cysteine <=> Pyruvate. L-Cysteine + H2O <=> Hydrogen sulfide + Pyruvate + Ammonia (R00782, EC 4.4.1.1, 4.4.1.13). Catalysed by cystathionine gamma-lyase: BAUCODRAFT_229484; cysteine-S-conjugate beta-lyase: BAUCODRAFT_244679.
  L-Cysteine => 3-Sulfino-L-alanine. L-Cysteine + Oxygen <=> 3-Sulfino-L-alanine (R00893, EC 1.13.11.20). Catalysed by cysteine dioxygenase: BAUCODRAFT_28923.
  3-Sulfino-L-alanine => 3-Sulfinylpyruvate. 3-Sulfino-L-alanine + 2-Oxoglutarate <=> 3-Sulfinylpyruvate + L-Glutamate (R02619, EC 2.6.1.1). Catalysed by aspartate aminotransferase, cytoplasmic: BAUCODRAFT_26640; aspartate aminotransferase, mitochondrial: BAUCODRAFT_33868.
  Mercaptopyruvate => Pyruvate. Mercaptopyruvate + Thioredoxin <=> Hydrogen sulfide + Pyruvate + Thioredoxin disulfide (R03105, EC 2.8.1.2). Catalysed by thiosulfate/3-mercaptopyruvate sulfurtransferase: BAUCODRAFT_35686.
  L-Cysteine <=> Mercaptopyruvate. L-Cysteine + 2-Oxoglutarate <=> Mercaptopyruvate + Glutamate (R00896, EC 2.6.1.1). Catalysed by aspartate aminotransferase, cytoplasmic: BAUCODRAFT_26640; aspartate aminotransferase, mitochondrial: BAUCODRAFT_33868.
  L-Cysteate <=> 3-Sulfopyruvate. L-Cysteate + 2-Oxoglutarate <=> 3-Sulfopyruvate + L-Glutamate (R02433, EC 2.6.1.1). Catalysed by aspartate aminotransferase, cytoplasmic: BAUCODRAFT_26640; aspartate aminotransferase, mitochondrial: BAUCODRAFT_33868.
  L-Cystine => Thiocysteine. L-Cystine + H2O <=> Pyruvate + Ammonia + Thiocysteine (R02408, EC 4.4.1.1, 4.4.1.13). Catalysed by cystathionine gamma-lyase: BAUCODRAFT_229484; cysteine-S-conjugate beta-lyase: BAUCODRAFT_244679.
  L-Serine => Dehydroalanine. L-Serine <=> Dehydroalanine + H2O (R00590, EC 4.3.1.17). Catalysed by L-serine/L-threonine ammonia-lyase: BAUCODRAFT_152648.
  O-Phospho-L-serine <=> 3-Phosphonooxypyruvate. O-Phospho-L-serine + 2-Oxoglutarate <=> 3-Phosphonooxypyruvate + L-Glutamate (R04173, EC 2.6.1.52). Catalysed by phosphoserine aminotransferase: BAUCODRAFT_488767.
  3-Phosphonooxypyruvate <=> 3-Phospho-D-glycerate. 3-Phospho-D-glycerate + NAD+ <=> 3-Phosphonooxypyruvate + NADH + H+ (R01513, EC 1.1.1.95). Catalysed by D-3-phosphoglycerate dehydrogenase / 2-oxoglutarate reductase: BAUCODRAFT_348634, BAUCODRAFT_68610.
  O-Phospho-L-serine => L-Cysteine. O-Phospho-L-serine + Hydrogen sulfide <=> L-Cysteine + Orthophosphate (R07274, EC 2.5.1.47). Catalysed by cysteine synthase: BAUCODRAFT_133092, BAUCODRAFT_577926.
  L-Methionine S-oxide => L-Methionine. L-Methionine + Thioredoxin disulfide + H2O <=> L-Methionine S-oxide + Thioredoxin (R02025, EC 1.8.4.14). Catalysed by L-methionine (R)-S-oxide reductase: BAUCODRAFT_119915.
  (2R)-3-Sulfolactate <=> 3-Sulfopyruvate. (2R)-3-Sulfolactate + NAD+ <=> 3-Sulfopyruvate + NADH + H+ (R07136, EC 1.1.1.37). Catalysed by malate dehydrogenase: BAUCODRAFT_122619.

Other genes on the map:
  BAUCODRAFT_578314: hypothetical protein [K00838; EC 2.6.1.57, 2.6.1.39, 2.6.1.27, 2.6.1.5]

Compounds on the reference map, across all species:
S-Adenosyl-L-methionine; S-Adenosyl-L-homocysteine; Pyruvate; L-Alanine; L-Aspartate; Glutathione; Sulfate; L-Serine; L-Methionine; Sulfite; L-Cysteine; 2-Oxobutanoate; L-Homocysteine; 5'-Methylthioadenosine; 3-Phospho-D-glycerate; L-Homoserine; Hydrogen sulfide; Methanethiol; L-Aspartate 4-semialdehyde; L-Cystine; L-Cysteate; 3-Sulfino-L-alanine; D-Cysteine; Mercaptopyruvate; O-Acetyl-L-serine; O-Phospho-L-serine; O-Acetyl-L-homoserine; O-Succinyl-L-homoserine; S-Adenosylmethioninamine; 4-Methylthio-2-oxobutanoic acid; 1-Aminocyclopropane-1-carboxylate; L-Homocystine; Thiocysteine; Dehydroalanine; L-Cystathionine; (S)-2-Aminobutanoate; L-Methionine S-oxide; 4-Phospho-L-aspartate; 5-Methylthio-D-ribose; N-Formylmethionine; 3-Phosphonooxypyruvate; S-Inosyl-L-homocysteine; S-Ribosyl-L-homocysteine; S-Methyl-5-thio-D-ribose 1-phosphate; S-Methyl-5-thio-D-ribulose 1-phosphate; Nicotianamine; Aminoacyl-L-methionine; S-Glutathionyl-L-cysteine; 3-Sulfinylpyruvate; 3-Sulfopyruvate; 3-Mercaptolactate; S-Sulfo-L-cysteine; Ethylene; 3-(Methylthio)propanoate; Sulfur dioxide; 1-Deoxy-D-xylulose 5-phosphate; HSO3-; (S)-3-Sulfolactate; (2R)-3-Sulfolactate; 1,2-Dihydroxy-5-(methylthio)pent-1-en-3-one; 2,3-Diketo-5-methylthiopentyl-1-phosphate; 2-Hydroxy-3-keto-5-methylthiopentenyl-1-phosphate; N-Acyl-L-homoserine lactone; 5'-S-Methyl-5'-thioinosine; gamma-L-Glutamyl-L-2-aminobutyrate; Ophthalmate; S-Methyl-1-thio-D-xylulose 5-phosphate

The pathway described above: Cysteine and methionine metabolism - Baudoinia panamericana
KEGG pathway bcom00270
Class: Metabolism > Amino acid metabolism

Cysteine and methionine are sulfur-containing amino acids. Cysteine is synthesized from serine through different pathways in different organism groups. In bacteria and plants, cysteine is converted from serine (via acetylserine) by transfer of hydrogen sulfide. In animals, methionine-derived homocysteine is used as sulfur source and its condensation product with serine (cystathionine) is converted to cysteine. Cysteine is metabolized to pyruvate in multiple routes. Methionine is an essential amino acid, which animals cannot synthesize. In bacteria and plants, methionine is synthesized from aspartate. S-Adenosylmethionine (SAM), synthesized from methionine and ATP, is a methyl group donor in many important transfer reactions including DNA methylation for regulation of gene expression. SAM may also be used to regenerate methionine in the methionine salvage pathway.

Modules complete in this genome:
  Methionine degradation (M00035)
  Methionine salvage pathway (M00034)
  Cysteine biosynthesis, homocysteine + serine => cysteine (M00338)
  Methionine biosynthesis, aspartate => homoserine => methionine (M00017)

Related pathways:
  Glycolysis / Gluconeogenesis; Alanine, aspartate and glutamate metabolism; Glycine, serine and threonine metabolism; Valine, leucine and isoleucine biosynthesis; Taurine and hypotaurine metabolism; Glutathione metabolism; Pyruvate metabolism; Propanoate metabolism; Pantothenate and CoA biosynthesis; Terpenoid backbone biosynthesis; Sulfur metabolism
